Vesicle trafficking > ER export trafficking > Coat protein II (COPII) coatomer machinery > coat protein complex
Malus domestica, MapMan bin assignment (PLAZA 5.0)

Identifier: 22.1.1.1
Parent bin: Vesicle trafficking > ER export trafficking > Coat protein II (COPII) coatomer machinery
Child terms with annotated genes: Vesicle trafficking > ER export trafficking > Coat protein II (COPII) coatomer machinery > coat protein complex > scaffolding component Sec13 (4); Vesicle trafficking > ER export trafficking > Coat protein II (COPII) coatomer machinery > coat protein complex > scaffolding component Sec31 (2); Vesicle trafficking > ER export trafficking > Coat protein II (COPII) coatomer machinery > coat protein complex > Sec23/24 cargo adaptor subcomplex (12)

Vesicle trafficking > ER export trafficking > Coat protein II (COPII) coatomer machinery > coat protein complex > scaffolding component Sec13 (4):
MD09G1041000 MD09G1205500 MD17G1042300 MD17G1185700

Vesicle trafficking > ER export trafficking > Coat protein II (COPII) coatomer machinery > coat protein complex > scaffolding component Sec31 (2):
- MD07G1024900
- MD02G1300000

Vesicle trafficking > ER export trafficking > Coat protein II (COPII) coatomer machinery > coat protein complex > Sec23/24 cargo adaptor subcomplex (12):
MD02G1169200, MD02G1230100, MD04G1022100, MD04G1188900, MD04G1211400, MD07G1082300, MD12G1201700, MD13G1230500, MD14G1124000, MD15G1281700, MD16G1009900, MD16G1235300
